A KEGG organism pathway
Organism: Polyodon spathula (Mississippi paddlefish) (Eukaryotes > Animals > Fishes > other Actinopterygii)
Projected from a reference pathway through KEGG orthologs, so not all of it need apply to this organism.

[Reactions]
2-Oxo-3-hydroxy-4-phosphobutanoate <=> O-Phospho-4-hydroxy-L-threonine. O-Phospho-4-hydroxy-L-threonine + 2-Oxoglutarate <=> 2-Oxo-3-hydroxy-4-phosphobutanoate + L-Glutamate (R05085, EC 2.6.1.52). Catalysed by phosphoserine aminotransferase: psat1 (121318813).
Pyridoxine phosphate => Pyridoxal phosphate. Pyridoxine phosphate + Oxygen <=> Hydrogen peroxide + Pyridoxal phosphate (R00278, EC 1.4.3.5). Catalysed by pyridoxamine 5'-phosphate oxidase: pnpo (121301882).
Pyridoxal => Pyridoxal phosphate. ATP + Pyridoxal <=> ADP + Pyridoxal phosphate (R00174, EC 2.7.1.35). Catalysed by pyridoxine kinase: 121320437, 121328102.
Pyridoxal phosphate => Pyridoxal. Pyridoxal phosphate + H2O <=> Pyridoxal + Orthophosphate (R00173, EC 3.1.3.74). Catalysed by pyridoxal phosphatase: 121300690, 121317105; pyridoxal phosphate phosphatase PHOSPHO2: 121322241, 121322616.
Pyridoxal => 4-Pyridoxate. Pyridoxal + Oxygen + H2O <=> 4-Pyridoxate + Hydrogen peroxide (R01709, EC 1.2.3.1). Catalysed by aldehyde oxidase: aox5 (121322943).
Pyridoxine <=> Pyridoxal. Pyridoxine + Oxygen <=> Pyridoxal + Hydrogen peroxide (R01711, EC 1.4.3.5). Catalysed by pyridoxamine 5'-phosphate oxidase: pnpo.
Pyridoxine => Pyridoxine phosphate. ATP + Pyridoxine <=> ADP + Pyridoxine phosphate (R01909, EC 2.7.1.35). Catalysed by pyridoxine kinase: 121320437, 121328102.
Pyridoxine phosphate => Pyridoxine. Pyridoxine + Orthophosphate <=> Pyridoxine phosphate + H2O (R01911, EC 3.1.3.74). Catalysed by pyridoxal phosphatase: 121300690, 121317105; pyridoxal phosphate phosphatase PHOSPHO2: 121322241, 121322616.
Pyridoxamine phosphate => Pyridoxal phosphate. Pyridoxamine phosphate + H2O + Oxygen <=> Pyridoxal phosphate + Ammonia + Hydrogen peroxide (R00277, EC 1.4.3.5). Catalysed by pyridoxamine 5'-phosphate oxidase: pnpo.
Pyridoxamine <=> Pyridoxal. Pyridoxamine + H2O + Oxygen <=> Pyridoxal + Ammonia + Hydrogen peroxide (R01710, EC 1.4.3.5). Catalysed by pyridoxamine 5'-phosphate oxidase: pnpo.
Pyridoxamine => Pyridoxamine phosphate. ATP + Pyridoxamine <=> ADP + Pyridoxamine phosphate (R02493, EC 2.7.1.35). Catalysed by pyridoxine kinase: 121320437, 121328102.
Pyridoxamine phosphate => Pyridoxamine. Pyridoxamine + Orthophosphate <=> Pyridoxamine phosphate + H2O (R02494, EC 3.1.3.74). Catalysed by pyridoxal phosphatase: 121300690, 121317105; pyridoxal phosphate phosphatase PHOSPHO2: 121322241, 121322616.

This pathway is Vitamin B6 metabolism - Polyodon spathula (Mississippi paddlefish).
KEGG pathway pspa00750
Class: Metabolism > Metabolism of cofactors and vitamins
